N-acetylneuraminate degradation in Brenneria rubrifaciens

Class: Amino-sugar metabolism. Proteins placed by automatic annotation (unreviewed entries).

Sub-pathway: D-fructose 6-phosphate from N-acetylneuraminate
Step 5 of 5: glucosamine-6-phosphate deaminase (EC 3.5.99.6). Genes: nagB (EH207_05435, A0A4P8QR45)
  alpha-D-glucosamine 6-phosphate + H2O = beta-D-fructose 6-phosphate + NH4(+) [RHEA:12172]
